Molybdopterin biosynthesis in Geoalkalibacter ferrihydriticus DSM 17813

Class: Cofactor biosynthesis. Proteins placed by automatic annotation (unreviewed entries).

Member: molybdopterin adenylyltransferase (EC 2.7.7.75). Genes: GFER_09265 (A0A0C2HP72)
  molybdopterin + ATP + H(+) = adenylyl-molybdopterin + diphosphate [RHEA:31331]
Member: molybdopterin molybdotransferase (EC 2.10.1.1). Genes: GFER_00765 (A0A0C2EFD4), GFER_02775 (A0A0C2EG75), GFER_00770 (A0A0C2HTP6)
  adenylyl-molybdopterin + molybdate = Mo-molybdopterin + AMP + H(+) [RHEA:35047]
Member: GTP 3',8-cyclase (EC 4.1.99.22). Genes: moaA (GFER_02000, A0A0C2DVN1)
  GTP + AH2 + S-adenosyl-L-methionine = (8S)-3',8-cyclo-7,8-dihydroguanosine 5'-triphosphate + 5'-deoxyadenosine + L-methionine + A + H(+) [RHEA:49576]
